2-deoxy-D-ribose 1-phosphate degradation in Herbinix hemicellulosilytica

Class: Carbohydrate degradation. Proteins placed by automatic annotation (unreviewed entries).

Sub-pathway: D-glyceraldehyde 3-phosphate and acetaldehyde from 2-deoxy-alpha-D-ribose 1-phosphate
Step 2 of 2: deoxyribose-phosphate aldolase (EC 4.1.2.4). Genes: deoC1 (HHT355_1659, A0A0H5SID7), deoC3 (HHT355_1821, A0A0H5SJS9)
  2-deoxy-D-ribose 5-phosphate = D-glyceraldehyde 3-phosphate + acetaldehyde [RHEA:12821]
